Organism: Aspergillus pseudotamarii. Proteins placed by automatic annotation (unreviewed entries).

Sub-pathway: 5-aminolevulinate from glycine
Step 1 of 1: 5-aminolevulinate synthase (EC 2.3.1.37). Genes: BDV38DRAFT_247509 (A0A5N6STJ8), BDV38DRAFT_280115 (A0A5N6T2U1), BDV38DRAFT_280116 (A0A5N6T2U5)
  succinyl-CoA + glycine + H(+) = 5-aminolevulinate + CO2 + CoA [RHEA:12921]

Sub-pathway: coproporphyrinogen-III from 5-aminolevulinate
Step 1 of 4: porphobilinogen synthase (EC 4.2.1.24). Genes: BDV38DRAFT_284140 (A0A5N6SNI1), BDV38DRAFT_240037 (A0A5N6T2U4)
  2 5-aminolevulinate = porphobilinogen + 2 H2O + H(+) [RHEA:24064]
Step 2 of 4: hydroxymethylbilane synthase (EC 2.5.1.61). Genes: BDV38DRAFT_259620 (A0A5N6SEK1), BDV38DRAFT_290284 (A0A5N6T2U2), BDV38DRAFT_237718 (A0A5N6T582)
  4 porphobilinogen + H2O = hydroxymethylbilane + 4 NH4(+) [RHEA:13185]
Step 4 of 4: uroporphyrinogen decarboxylase (EC 4.1.1.37). Genes: BDV38DRAFT_285717 (A0A5N6SLM8), BDV38DRAFT_279878 (A0A5N6T3N3)
  uroporphyrinogen III + 4 H(+) = coproporphyrinogen III + 4 CO2 [RHEA:19865]
  uroporphyrinogen I + 4 H(+) = coproporphyrinogen I + 4 CO2 [RHEA:31239]

Sub-pathway: protoporphyrin-IX from protoporphyrinogen-IX
Step 1 of 1: protoporphyrinogen oxidase (EC 1.3.3.4). Genes: BDV38DRAFT_268268 (A0A5N6T6Q2)
  protoporphyrinogen IX + 3 O2 = protoporphyrin IX + 3 H2O2 [RHEA:25576]

Not placed at a step:
Other members. Genes: BDV38DRAFT_275763 (A0A5N6SDB2), BDV38DRAFT_286248 (A0A5N6SJI2)

Pathway: protoporphyrin-IX biosynthesis (porphyrin-containing compound metabolism) in Aspergillus pseudotamarii.
